One subsystem of EMBL GEMs Methylophilus methylotrophus DSM 46235 ATCC 53528, a genome-scale metabolic model of Methylophilus methylotrophus DSM 46235 ATCC 53528: 12 reactions and 26 genes.
The model file names no subsystems; reactions are grouped by the subsystem or pathway that their identifiers have in BiGG, VMH, KEGG or MetaCyc, so a group may be only a fragment of its pathway.

reaction | equation | compartment | EC | gene rule | PMID
Cytochrome oxidase bd (ubiquinol-8: 2 protons) (periplasm) | 2 H+ [cytosol] + 0.5 O2 [cytosol] + Ubiquinol-8 [cytosol] => H2O [cytosol] + Ubiquinone-8 [cytosol] + 2 H+ [periplasm] | several | - | WP_018985531.1 and WP_018985532.1 | -
Glucose dehydrogenase (ubiquinone-8 as acceptor) (periplasm) | Ubiquinone-8 [cytosol] + D-Glucose [periplasm] + H2O [periplasm] => Ubiquinol-8 [cytosol] + D-Gluconate [periplasm] + H+ [periplasm] | several | - | WP_018985433.1 or WP_018985991.1 | -
L-Lactate dehydrogenase (ubiquinone) | L-Lactate + Ubiquinone-8 => Pyruvate + Ubiquinol-8 | cytosol | 1.1.2.3 | WP_018987309.1 | -
L-Lactate dehydrogenase (menaquinone) | L-Lactate + Menaquinone 8 => Menaquinol 8 + Pyruvate | cytosol | 1.1.2.3 | WP_018987309.1 | -
NADH dehydrogenase (menaquinone-8 & 0 protons) | H+ + Menaquinone 8 + NADH => Menaquinol 8 + NAD+ | cytosol | - | WP_018986632.1 | -
NADH dehydrogenase (ubiquinone-8 ) | H+ + NADH + Ubiquinone-8 => NAD+ + Ubiquinol-8 | cytosol | - | WP_018987408.1 | -
NADPH Quinone Reductase (Menaquinone-8) | H+ + Menaquinone 8 + NADPH => Menaquinol 8 + NADP+ | cytosol | - | WP_018986632.1 | -
Nitrite Reductase (NADH) | 5 H+ + 3 NADH + Nitrite => 2 H2O + 3 NAD+ + Ammonium | cytosol | 1.7.1.4 | (WP_018986404.1 and WP_018986405.1) or (WP_018986407.1 and WP_018986410.1) | -
Succinate dehydrogenase (irreversible) | Ubiquinone-8 + Succinate => Fumarate + Ubiquinol-8 | cytosol | - | WP_018984984.1 and WP_018984985.1 and WP_018984987.1 and WP_051082026.1 | -
Thioredoxin reductase (NADPH) | H+ + NADPH + Oxidized thioredoxin => NADP+ + Reduced thioredoxin | cytosol | 1.8.1.9 | WP_018986534.1 or WP_018986623.1 or WP_018987527.1 or (WP_018986534.1 and WP_018986623.1) or (WP_018986534.1 and WP_018987391.1) | -
CYO1b | 0.5 O2 + 2 Ferrocytochrome c C42H53FeN8O6S2 => H2O + 2 Ferricytochrome c | cytosol | - | WP_018987120.1 and WP_018987121.1 and WP_018987122.1 and WP_018987123.1 | -
CYO1 KT | 2 H+ [cytosol] + Ubiquinol-8 [cytosol] + 2 Ferricytochrome c [cytosol] => Ubiquinone-8 [cytosol] + 2 H+ [periplasm] + 2 Ferrocytochrome c C42H53FeN8O6S2 [cytosol] | several | - | WP_018986651.1 and WP_018986652.1 and WP_026295447.1 | -

Genes: WP_018987120.1, WP_018987121.1, WP_018987122.1, WP_018987123.1, WP_018986651.1, WP_018986652.1, WP_026295447.1, WP_018985531.1, WP_018985532.1, WP_018985433.1, WP_018985991.1, WP_018987309.1, WP_018986632.1, WP_018987408.1, WP_018986404.1, WP_018986405.1, WP_018986407.1, WP_018986410.1, WP_018984984.1, WP_018984985.1, WP_018984987.1, WP_051082026.1, WP_018986534.1, WP_018986623.1, WP_018987527.1, WP_018987391.1

Subsystem: Oxidative Phosphorylation